CTP biosynthesis via de novo pathway in Aspergillus carbonarius ITEM 5010

Class: Pyrimidine metabolism. Proteins placed by automatic annotation (unreviewed entries).

Sub-pathway: CTP from UDP
Step 2 of 2: CTP synthase (glutamine hydrolyzing) (EC 6.3.4.2). Genes: ASPCADRAFT_209180 (A0A1R3RHH0)
  UTP + L-glutamine + ATP + H2O = CTP + L-glutamate + ADP + phosphate + 2 H(+) [RHEA:26426]
